A KEGG organism pathway
Organism: Legionella fallonii (Prokaryotes > Bacteria > other Gammaproteobacteria > Legionella)
The steps and any description are KEGG's general ones. This genome's genes are matched to them by orthology.

## Reaction sequence 1
(1) D-Ribulose 5-phosphate <=> D-Arabinose 5-phosphate. D-Arabinose 5-phosphate <=> D-Ribulose 5-phosphate (R01530, EC 5.3.1.13). Catalysed by arabinose-5-phosphate isomerase: kdsD (LFA_0896).
(2) D-Arabinose 5-phosphate => 3-Deoxy-D-manno-octulosonate 8-phosphate. 3-Deoxy-D-manno-octulosonate 8-phosphate + Orthophosphate <=> Phosphoenolpyruvate + D-Arabinose 5-phosphate + H2O (R03254, EC 2.5.1.55). Catalysed by 2-dehydro-3-deoxyphosphooctonate aldolase (KDO 8-P synthase): kdsA (LFA_1124).
(3) 3-Deoxy-D-manno-octulosonate 8-phosphate => 3-Deoxy-D-manno-octulosonate. 3-Deoxy-D-manno-octulosonate 8-phosphate + H2O <=> 3-Deoxy-D-manno-octulosonate + Orthophosphate (R03350, EC 3.1.3.45). Catalysed by 3-deoxy-D-manno-octulosonate 8-phosphate phosphatase (KDO 8-P phosphatase): kdsC (LFA_0895).
(4) 3-Deoxy-D-manno-octulosonate => CMP-3-deoxy-D-manno-octulosonate. CTP + 3-Deoxy-D-manno-octulosonate <=> Diphosphate + CMP-3-deoxy-D-manno-octulosonate (R03351, EC 2.7.7.38). Catalysed by 3-deoxy-manno-octulosonate cytidylyltransferase (CMP-KDO synthetase): kdsB (LFA_2141).

## Reaction sequence 2
(1) D-Glucose 1-phosphate => dTDP-glucose. dTTP + D-Glucose 1-phosphate <=> Diphosphate + dTDP-glucose (R02328, EC 2.7.7.24). Catalysed by glucose-1-phosphate thymidylyltransferase: rmlA (LFA_3671).
(2) dTDP-glucose => dTDP-4-oxo-6-deoxy-D-glucose. dTDP-glucose <=> dTDP-4-oxo-6-deoxy-D-glucose + H2O (R06513, EC 4.2.1.46). Catalysed by dTDP-glucose 4,6-dehydratase: rmlB (LFA_3672).
(3) dTDP-4-oxo-6-deoxy-D-glucose <=> dTDP-4-dehydro-beta-L-rhamnose (R06514, EC 5.1.3.13). Catalysed by dTDP-4-dehydrorhamnose 3,5-epimerase: rmlC (LFA_3668).
(4) dTDP-4-dehydro-beta-L-rhamnose => dTDP-L-rhamnose. dTDP-L-rhamnose + NADP+ <=> dTDP-4-dehydro-beta-L-rhamnose + NADPH + H+ (R02777, EC 1.1.1.133). Catalysed by dTDP-4-dehydrorhamnose reductase: LFA_0791, rmlD (LFA_3669).

## Reaction sequence 3 (genes listed for only part of it)
(1) UDP-N-acetyl-alpha-D-glucosamine => UDP-N-acetyl-2-amino-2-deoxy-D-glucuronate. UDP-N-acetyl-alpha-D-glucosamine + 2 NAD+ + H2O <=> UDP-N-acetyl-2-amino-2-deoxy-D-glucuronate + 2 NADH + 2 H+ (R00421, EC 1.1.1.136). Catalysed by UDP-N-acetyl-D-glucosamine dehydrogenase: LFA_0787.
(2) UDP-N-acetyl-2-amino-2-deoxy-D-glucuronate => UDP-2-acetamido-2-deoxy-alpha-D-ribo-hex-3-uluronate. UDP-N-acetyl-2-amino-2-deoxy-D-glucuronate + NAD+ <=> UDP-2-acetamido-2-deoxy-alpha-D-ribo-hex-3-uluronate + NADH + H+ (R10140, EC 1.1.1.335). Catalysed by UDP-N-acetyl-2-amino-2-deoxyglucuronate dehydrogenase: LFA_0788.
(3) UDP-2-acetamido-2-deoxy-alpha-D-ribo-hex-3-uluronate => UDP-2-acetamido-3-amino-2,3-dideoxy-alpha-D-glucuronate. UDP-2-acetamido-2-deoxy-alpha-D-ribo-hex-3-uluronate + L-Glutamate <=> UDP-2-acetamido-3-amino-2,3-dideoxy-alpha-D-glucuronate + 2-Oxoglutarate (R10141, EC 2.6.1.98). Catalysed by UDP-2-acetamido-2-deoxy-ribo-hexuluronate aminotransferase: wbpE (LFA_1370).
(4) UDP-2-acetamido-3-amino-2,3-dideoxy-alpha-D-glucuronate => UDP-2,3-diacetamido-2,3-dideoxy-alpha-D-glucuronate. Acetyl-CoA + UDP-2-acetamido-3-amino-2,3-dideoxy-alpha-D-glucuronate <=> CoA + UDP-2,3-diacetamido-2,3-dideoxy-alpha-D-glucuronate (R10100, EC 2.3.1.201). Catalysed by UDP-2-acetamido-3-amino-2,3-dideoxy-glucuronate N-acetyltransferase: wbpD (LFA_0789).
(5) UDP-2,3-diacetamido-2,3-dideoxy-alpha-D-glucuronate => UDP-2,3-diacetamido-2,3-dideoxy-alpha-D-mannuronate. Reaction R09600. No gene is listed for this step.

## Reaction sequence 4 (genes listed for only part of it)
(1) UDP-N-acetyl-alpha-D-glucosamine => UDP-2-acetamido-2,6-dideoxy-beta-L-arabino-hexos-4-ulose. UDP-N-acetyl-alpha-D-glucosamine <=> UDP-2-acetamido-2,6-dideoxy-beta-L-arabino-hexos-4-ulose + H2O (R09697, EC 4.2.1.115). Catalysed by UDP-N-acetylglucosamine 4,6-dehydratase: capD (LFA_0792).
(2) UDP-2-acetamido-2,6-dideoxy-beta-L-arabino-hexos-4-ulose => UDP-2-acetamido-2,6-dideoxy-beta-L-lyxo-4-hexulose. Reaction R12553. No gene is listed for this step.
(3) UDP-2-acetamido-2,6-dideoxy-beta-L-lyxo-4-hexulose => UDP-2-acetamido-2,6-dideoxy-beta-L-talose. Reaction R12552. No gene is listed for this step.
(4) UDP-2-acetamido-2,6-dideoxy-beta-L-talose <=> UDP-N-acetyl-beta-L-fucosamine (R10676, EC 5.1.3.28). Catalysed by UDP-N-acetyl-L-fucosamine synthase: wbjD (LFA_0793).

## Reaction sequence 5 (genes listed for only part of it)
(1) Sedoheptulose 7-phosphate <=> D-glycero-alpha-D-manno-Heptose 7-phosphate (R09769, EC 5.3.1.28). Catalysed by D-sedoheptulose 7-phosphate isomerase: yraO (LFA_3774).
(2) D-glycero-alpha-D-manno-Heptose 7-phosphate => D-glycero-alpha-D-manno-Heptose 1,7-bisphosphate. Reaction R09770. No gene is listed for this step.
(3) D-glycero-alpha-D-manno-Heptose 1,7-bisphosphate => D-glycero-alpha-D-manno-Heptose 1-phosphate. D-glycero-alpha-D-manno-Heptose 1,7-bisphosphate + H2O <=> D-glycero-alpha-D-manno-Heptose 1-phosphate + Orthophosphate (R09771, EC 3.1.3.83). Catalysed by D-glycero-D-manno-heptose 1,7-bisphosphate phosphatase: gmhB (LFA_1993).
(4) D-glycero-alpha-D-manno-Heptose 1-phosphate => GDP-D-glycero-alpha-D-manno-heptose. Reaction R09772. No gene is listed for this step.

## Further reactions
  Sedoheptulose 7-phosphate <=> D-glycero-beta-D-manno-Heptose 7-phosphate (R05645, EC 5.3.1.28). Catalysed by D-sedoheptulose 7-phosphate isomerase: yraO.
  D-glycero-beta-D-manno-Heptose 1,7-bisphosphate => D-glycero-beta-D-manno-Heptose 1-phosphate. D-glycero-beta-D-manno-Heptose 1,7-bisphosphate + H2O <=> D-glycero-beta-D-manno-Heptose 1-phosphate + Orthophosphate (R05647, EC 3.1.3.82). Catalysed by D-glycero-D-manno-heptose 1,7-bisphosphate phosphatase: gmhB.
  CDP-4-dehydro-6-deoxy-D-glucose => CDP-4-dehydro-3,6-dideoxy-D-glucose. CDP-4-dehydro-3,6-dideoxy-D-glucose + NAD+ + H2O <=> CDP-4-dehydro-6-deoxy-D-glucose + NADH + H+ (R03391, EC 1.17.1.1). Catalysed by CDP-4-dehydro-6-deoxyglucose reductase, E3: LFA_3704.
  CDP-4-dehydro-6-deoxy-D-glucose => CDP-4-dehydro-3,6-dideoxy-D-glucose. CDP-4-dehydro-3,6-dideoxy-D-glucose + NADP+ + H2O <=> CDP-4-dehydro-6-deoxy-D-glucose + NADPH + H+ (R03392, EC 1.17.1.1). Catalysed by CDP-4-dehydro-6-deoxyglucose reductase, E3: LFA_3704.
  dTDP-4-oxo-6-deoxy-D-glucose => dTDP-4-amino-4,6-dideoxy-D-galactose. dTDP-4-amino-4,6-dideoxy-D-galactose + 2-Oxoglutarate <=> dTDP-4-oxo-6-deoxy-D-glucose + L-Glutamate (R04438, EC 2.6.1.59). Catalysed by dTDP-4-amino-4,6-dideoxygalactose transaminase: rffA (LFA_3001).
  D-Mannose 1-phosphate <=> GDP-mannose. GTP + D-Mannose 1-phosphate <=> Diphosphate + GDP-mannose (R00885, EC 2.7.7.13). Catalysed by mannose-1-phosphate guanylyltransferase / mannose-6-phosphate isomerase: algA (LFA_3618).
  D-Glucose 1-phosphate <=> UDP-glucose. UTP + D-Glucose 1-phosphate <=> Diphosphate + UDP-glucose (R00289, EC 2.7.7.9). Catalysed by UTP--glucose-1-phosphate uridylyltransferase: yngB (LFA_3358).
  N-Acetyl-alpha-D-glucosamine 1-phosphate => UDP-N-acetyl-alpha-D-glucosamine. UTP + N-Acetyl-alpha-D-glucosamine 1-phosphate <=> Diphosphate + UDP-N-acetyl-alpha-D-glucosamine (R00416, EC 2.7.7.23). Catalysed by bifunctional UDP-N-acetylglucosamine pyrophosphorylase / glucosamine-1-phosphate N-acetyltransferase: glmU (LFA_3607).

The pathway described above: O-Antigen nucleotide sugar biosynthesis - Legionella fallonii
KEGG pathway lfa00541
Class: Metabolism > Glycan biosynthesis and metabolism

## Modules complete in this genome
  CMP-KDO biosynthesis, ribulose-5P => CMP-KDO (M00063)
  dTDP-L-Rha biosynthesis, Glc-1P => dTDP-L-Rha (M00793)
